UMP biosynthesis via de novo pathway in Candidatus Liberibacter solanacearum

Class: Pyrimidine metabolism. Proteins placed by automatic annotation (unreviewed entries).

Sub-pathway: (S)-dihydroorotate from bicarbonate
Step 1 of 3: carbamoyl-phosphate synthase (glutamine-hydrolyzing) (EC 6.3.5.5); glutaminase (EC 3.5.1.2). Genes: carA (DJ66_1004, A0A095BF80)
  hydrogencarbonate + L-glutamine + 2 ATP + H2O = carbamoyl phosphate + L-glutamate + 2 ADP + phosphate + 2 H(+) [RHEA:18633]
  L-glutamine + H2O = L-glutamate + NH4(+) [RHEA:15889]
Step 1 of 3: carbamoyl-phosphate synthase (glutamine-hydrolyzing) (EC 6.3.5.5); carbamoyl-phosphate synthase (ammonia) (EC 6.3.4.16). Genes: carB (DJ66_0981, A0A0F4VNJ9)
  hydrogencarbonate + L-glutamine + 2 ATP + H2O = carbamoyl phosphate + L-glutamate + 2 ADP + phosphate + 2 H(+) [RHEA:18633]
  hydrogencarbonate + NH4(+) + 2 ATP = carbamoyl phosphate + 2 ADP + phosphate + 2 H(+) [RHEA:18029]
Step 2 of 3: aspartate carbamoyltransferase (EC 2.1.3.2). Genes: pyrB (DJ66_0012, A0A094Z0W0)
  carbamoyl phosphate + L-aspartate = N-carbamoyl-L-aspartate + phosphate + H(+) [RHEA:20013]
Step 3 of 3: dihydroorotase (EC 3.5.2.3). Genes: pyrC (DJ66_0292, A0A0F4VPT6)
  (S)-dihydroorotate + H2O = N-carbamoyl-L-aspartate + H(+) [RHEA:24296]

Sub-pathway: orotate from (S)-dihydroorotate (quinone route)
Step 1 of 1: dihydroorotate dehydrogenase (quinone) (EC 1.3.5.2). Genes: DJ66_0987 (A0A0F4VL68)
  (S)-dihydroorotate + a quinone = orotate + a quinol [RHEA:30187]

Sub-pathway: UMP from orotate
Step 1 of 2: orotate phosphoribosyltransferase (EC 2.4.2.10). Genes: pyrE (DJ66_0293, A0A095BFW5)
  orotidine 5'-phosphate + diphosphate = orotate + 5-phospho-alpha-D-ribose 1-diphosphate [RHEA:10380]
Step 2 of 2: orotidine-5'-phosphate decarboxylase (EC 4.1.1.23). Genes: pyrF (DJ66_0966, A0A0F4VNI5)
  orotidine 5'-phosphate + H(+) = UMP + CO2 [RHEA:11596]
